Galactose metabolism - Treponema vincentii
KEGG pathway trz00052
Organism: Treponema vincentii (Prokaryotes > Bacteria > Spirochaetota > Treponema)
Projected from a reference pathway through KEGG orthologs, so not all of it need apply to this organism.
Class: Metabolism > Carbohydrate metabolism

[Galactose degradation, Leloir pathway, galactose => alpha-D-glucose-1P (module M00632, partly present)]
Step 1: D-Galactose <=> alpha-D-Galactose (R10619, EC 5.1.3.3). Catalysed by aldose 1-epimerase: GWP43_11705.
Step 2: alpha-D-Galactose => alpha-D-Galactose 1-phosphate. ATP + alpha-D-Galactose <=> ADP + alpha-D-Galactose 1-phosphate (R01092, EC 2.7.1.6). Catalysed by galactokinase: GWP43_08025.
Step 3: alpha-D-Galactose 1-phosphate + UDP-glucose <=> UDP-alpha-D-galactose + D-Glucose 1-phosphate. Reaction R00955. No gene is listed for this step.
Step 4: UDP-alpha-D-galactose <=> UDP-glucose. UDP-glucose <=> UDP-alpha-D-galactose (R00291, EC 5.1.3.2). Catalysed by UDP-glucose 4-epimerase: galE (GWP43_13100).

[Further reactions]
  D-Tagatose 6-phosphate <=> D-Tagatose 1,6-bisphosphate. D-Tagatose 6-phosphate + ATP <=> D-Tagatose 1,6-bisphosphate + ADP (R03236, EC 2.7.1.11). Catalysed by 6-phosphofructokinase 1: GWP43_13875; ATP-dependent phosphofructokinase / diphosphate-dependent phosphofructokinase: GWP43_03105.
  D-Tagatose 6-phosphate <=> D-Tagatose 1,6-bisphosphate. CTP + D-Tagatose 6-phosphate <=> CDP + D-Tagatose 1,6-bisphosphate (R03237, EC 2.7.1.11). Catalysed by 6-phosphofructokinase 1: GWP43_13875.
  D-Tagatose 6-phosphate <=> D-Tagatose 1,6-bisphosphate. UTP + D-Tagatose 6-phosphate <=> UDP + D-Tagatose 1,6-bisphosphate (R03238, EC 2.7.1.11). Catalysed by 6-phosphofructokinase 1: GWP43_13875.
  D-Tagatose 6-phosphate <=> D-Tagatose 1,6-bisphosphate. ITP + D-Tagatose 6-phosphate <=> IDP + D-Tagatose 1,6-bisphosphate (R03239, EC 2.7.1.11). Catalysed by 6-phosphofructokinase 1: GWP43_13875.
  Lactose => alpha-D-Glucose + D-Galactose. Lactose + H2O <=> alpha-D-Glucose + D-Galactose (R01678, EC 3.2.1.23). Catalysed by beta-galactosidase: GWP43_08335; evolved beta-galactosidase subunit alpha: GWP43_11415.
  alpha-D-Glucose <=> alpha-D-Glucose 6-phosphate. ATP + alpha-D-Glucose <=> ADP + alpha-D-Glucose 6-phosphate (R01786, EC 2.7.1.1). Catalysed by hexokinase: GWP43_10340.
  Galactan => D-Galactose. Galactan + H2O <=> D-Galactose + Galactan (R01105, EC 3.2.1.23). Catalysed by beta-galactosidase: GWP43_08335.
  D-Glucose 1-phosphate <=> alpha-D-Glucose 6-phosphate (R00959, EC 5.4.2.2). Catalysed by phosphoglucomutase: GWP43_02790, GWP43_07975.
